GDP-L-fucose biosynthesis via de novo pathway in Mucilaginibacter celer

Class: Nucleotide-sugar biosynthesis. Proteins placed by automatic annotation (unreviewed entries).

Sub-pathway: GDP-L-fucose from GDP-alpha-D-mannose
Step 2 of 2: GDP-L-fucose synthase (EC 1.1.1.271). Genes: fcl (HYN43_018110, A0A494W0S9)
  GDP-beta-L-fucose + NADP(+) = GDP-4-dehydro-alpha-D-rhamnose + NADPH + H(+) [RHEA:18885]
